Organism: Tarenaya hassleriana
Source: MapMan bin assignment (PLAZA 5.0)

Genes assigned to this bin (1):
- THA.LOC104811548

MapMan bin: RNA biosynthesis > organelle machinery > RNA polymerase activities > plastid-encoded RNA polymerase (PEP) complex > essential co-factor components > component PAP9/FSD2
Identifier: 15.6.1.2.2.9
Parent bin: RNA biosynthesis > organelle machinery > RNA polymerase activities > plastid-encoded RNA polymerase (PEP) complex > essential co-factor components
